# RNA processing > RNA homeostasis > Exosome complex > associated co-factor activities > Nuclear Exosome Targeting (NEXT) activation complex

Organism: Cucumis sativus
Source: MapMan bin assignment (MapMan store resource 536)

RNA processing > RNA homeostasis > Exosome complex > associated co-factor activities > Nuclear Exosome Targeting (NEXT) activation complex > RNA helicase component MTR4/HEN2 (2):
csav3_2g009040 csav3_6g009310

RNA processing > RNA homeostasis > Exosome complex > associated co-factor activities > Nuclear Exosome Targeting (NEXT) activation complex > component RBM7 (2):
csav3_5g039770, csav3_5g039780

RNA processing > RNA homeostasis > Exosome complex > associated co-factor activities > Nuclear Exosome Targeting (NEXT) activation complex > component ZCCHC8 (1):
csav3_5g039050

Identifier: 16.4.2.2.3
Parent bin: RNA processing > RNA homeostasis > Exosome complex > associated co-factor activities
Child terms with annotated genes: RNA processing > RNA homeostasis > Exosome complex > associated co-factor activities > Nuclear Exosome Targeting (NEXT) activation complex > RNA helicase component MTR4/HEN2 (2); RNA processing > RNA homeostasis > Exosome complex > associated co-factor activities > Nuclear Exosome Targeting (NEXT) activation complex > component RBM7 (2); RNA processing > RNA homeostasis > Exosome complex > associated co-factor activities > Nuclear Exosome Targeting (NEXT) activation complex > component ZCCHC8 (1)
